7-cyano-7-deazaguanine biosynthesis in Acetomicrobium hydrogeniformans ATCC BAA-1850

Class: Purine metabolism. Proteins placed by automatic annotation (unreviewed entries).

Member: 6-carboxytetrahydropterin synthase (EC 4.1.2.50). Genes: HMPREF1705_02961 (A0A0T5XBR1)
  7,8-dihydroneopterin 3'-triphosphate + H2O = 6-carboxy-5,6,7,8-tetrahydropterin + triphosphate + acetaldehyde + 2 H(+) [RHEA:27966]
